Organism: Arthrobacter rhombi. Proteins placed by automatic annotation (unreviewed entries).

Sub-pathway: dUMP from dCTP
Step 1 of 1: dCTP deaminase (dUMP-forming) (EC 3.5.4.30). Genes: dcd (FM101_15555, A0A1R4GWN6)
  dCTP + 2 H2O = dUMP + NH4(+) + diphosphate [RHEA:19205]

Sub-pathway: dUMP from dCTP (dUTP route)
Step 2 of 2: dUTP diphosphatase (EC 3.6.1.23). Genes: dut (FM101_12100, A0A1R4GP28)
  dUTP + H2O = dUMP + diphosphate + H(+) [RHEA:10248]

Pathway: dUMP biosynthesis (pyrimidine metabolism) in Arthrobacter rhombi.
